Starch and sucrose metabolism in Leptotrichia hongkongensis JMUB5056
Subsystem of AGORA2 Leptotrichia hongkongensis JMUB5056, a genome-scale metabolic model of Leptotrichia hongkongensis JMUB5056, version 2.01. It holds 9 reactions and 8 genes.
Reactions are grouped by the subsystem they have in other AGORA2 strains.

reaction | equation | compartment | EC | gene rule | PMID
AMALT1: Amylomaltase (maltotriose) | Maltose + maltotriose -> D-glucose + Maltotetraose | cytoplasm | 2.4.1.25 | Leptotrichia_hongkongensis_JMUB5056__.RAST.CDS.760 | -
AMALT2: Amylomaltase (maltotetraose) | Maltose + Maltotetraose -> D-glucose + maltopentaose | cytoplasm | 2.4.1.25 | Leptotrichia_hongkongensis_JMUB5056__.RAST.CDS.760 | -
AMALT3: Amylomaltase (maltopentaose) | Maltose + maltopentaose -> D-glucose + Maltohexaose | cytoplasm | 2.4.1.25 | Leptotrichia_hongkongensis_JMUB5056__.RAST.CDS.760 | -
AMALT4: Amylomaltase (maltohexaose) | Maltose + Maltohexaose -> D-glucose + maltoheptaose | cytoplasm | 2.4.1.25 | Leptotrichia_hongkongensis_JMUB5056__.RAST.CDS.760 | -
FFSD: beta-fructofuranosidase | H2O + Sucrose 6-phosphate -> D-Fructose + D-Glucose 6-phosphate | cytoplasm | 3.2.1.26 | Leptotrichia_hongkongensis_JMUB5056__.RAST.CDS.1401 | -
GLCS1: glycogen synthase (ADPGlc) | ADP alpha-D-glucoside(2-) -> ADP + Glycogen + H+ | cytoplasm | 2.4.1.21 | Leptotrichia_hongkongensis_JMUB5056__.RAST.CDS.25 or Leptotrichia_hongkongensis_JMUB5056__.RAST.CDS.2095 | -
GLCP: glycogen phosphorylase | Glycogen + phosphate -> D-Glucose 1-phosphate | cytoplasm | - | Leptotrichia_hongkongensis_JMUB5056__.RAST.CDS.357 or Leptotrichia_hongkongensis_JMUB5056__.RAST.CDS.1511 | -
MALT6PH: maltose-6-phosphate hydrolase | H2O + Maltose 6-phosphate -> D-Glucose 6-phosphate + D-glucose | cytoplasm | 3.2.1.122 | Leptotrichia_hongkongensis_JMUB5056__.RAST.CDS.769 | -
TRE6PH: trehalose-6-phosphate hydrolase | H2O + alpha,alpha-Trehalose 6-phosphate -> D-Glucose 6-phosphate + D-glucose | cytoplasm | 3.2.1.93 | Leptotrichia_hongkongensis_JMUB5056__.RAST.CDS.948 | -

Genes: Leptotrichia_hongkongensis_JMUB5056__.RAST.CDS.760, Leptotrichia_hongkongensis_JMUB5056__.RAST.CDS.1401, Leptotrichia_hongkongensis_JMUB5056__.RAST.CDS.357, Leptotrichia_hongkongensis_JMUB5056__.RAST.CDS.1511, Leptotrichia_hongkongensis_JMUB5056__.RAST.CDS.25, Leptotrichia_hongkongensis_JMUB5056__.RAST.CDS.2095, Leptotrichia_hongkongensis_JMUB5056__.RAST.CDS.769, Leptotrichia_hongkongensis_JMUB5056__.RAST.CDS.948